Path2Models BMID000000140689: Tropane, piperidine and pyridine alkaloid biosynthesis
Organism: Uncultured termite group 1 bacterium phylotype Rs-D17
3 reactions and 4 genes.
The model assigns no subsystems; reactions are grouped by the KEGG pathway of their KEGG reaction, so a group may be only a fragment of its pathway. Arrows are two-way because the pipeline did not curate directions.

1. L-Phenylalanine:2-oxoglutarate aminotransferase, EC 2.6.1.1, 2.6.1.24, 2.6.1.42, 2.6.1.5, 2.6.1.57, 2.6.1.58, 2.6.1.60, 2.6.1.7, 2.6.1.9
   2-oxoglutarate + L-phenylalanine <-> keto-phenylpyruvate + L-glutamate  (intracellular)
   Genes: TGRD_545 or TGRD_665 or TGRD_536 or MetaCyc_GJAD_573_MONOMER

2. L-phenylalanine:pyruvate aminotransferase, EC 2.6.1.58
   pyruvate + L-phenylalanine <-> keto-phenylpyruvate + L-alanine zwitterion  (intracellular)
   Genes: TGRD_536 or TGRD_545 or TGRD_665

3. (S)-2-Amino-6-oxohexanoate hydro-lyase (spontaneous), EC 1.4.1.18
   H(+) + H2O + L-1-piperideine-6-carboxylate <-> allysine zwitterion  (intracellular)